Glutathione metabolism in Sphingobium algorifonticola

Class: Sulfur metabolism. Proteins placed by automatic annotation (unreviewed entries).

Member: gamma-glutamyltransferase (EC 2.3.2.2); glutathione gamma-glutamate hydrolase (EC 3.4.19.13). Genes: ggt (ENE74_05400, A0A437JA36)
  an N-terminal (5-L-glutamyl)-[peptide] + an alpha-amino acid = 5-L-glutamyl amino acid + an N-terminal L-alpha-aminoacyl-[peptide] [RHEA:23904]
  glutathione + H2O = L-cysteinylglycine + L-glutamate [RHEA:28807]
  an S-substituted glutathione + H2O = an S-substituted L-cysteinylglycine + L-glutamate [RHEA:59468]
